# Vitamin B6 metabolism - Desulfolutivibrio sulfodismutans
KEGG pathway dsd00750
Organism: Desulfolutivibrio sulfodismutans (Prokaryotes > Bacteria > Thermodesulfobacteriota > Desulfolutivibrio)
Genes are placed on KEGG's reference pathway by orthology. The organism may not use every step.
Class: Metabolism > Metabolism of cofactors and vitamins

[Reactions]
  O-Phospho-4-hydroxy-L-threonine => 2-Amino-3-oxo-4-phosphonooxybutyrate. O-Phospho-4-hydroxy-L-threonine + NAD+ <=> 2-Amino-3-oxo-4-phosphonooxybutyrate + NADH + H+ (R05681, EC 1.1.1.262). Catalysed by 4-hydroxythreonine-4-phosphate dehydrogenase: pdxA (GD606_01670).
  2-Amino-3-oxo-4-phosphonooxybutyrate => 3-Amino-2-oxopropyl phosphate. 2-Amino-3-oxo-4-phosphonooxybutyrate <=> 3-Amino-2-oxopropyl phosphate + CO2 (R07406, EC 1.1.1.262). Catalysed by 4-hydroxythreonine-4-phosphate dehydrogenase: pdxA.
  3-Amino-2-oxopropyl phosphate => Pyridoxine phosphate. 3-Amino-2-oxopropyl phosphate + 1-Deoxy-D-xylulose 5-phosphate <=> Pyridoxine phosphate + Orthophosphate + 2 H2O (R05838, EC 2.6.99.2). Catalysed by pyridoxine 5-phosphate synthase: GD606_07435.
  O-Phospho-4-hydroxy-L-threonine => 4-Hydroxy-L-threonine. O-Phospho-4-hydroxy-L-threonine + H2O <=> 4-Hydroxy-L-threonine + Orthophosphate (R05086, EC 4.2.3.1). Catalysed by threonine synthase: thrC (GD606_03180).
